A KEGG organism pathway
Organism: Paraburkholderia fungorum (Prokaryotes > Bacteria > Betaproteobacteria > Paraburkholderia)
Projected from a reference pathway through KEGG orthologs, so not all of it need apply to this organism.

Reactions:
L-Selenocysteine => L-Alanine + Hydrogen selenide. L-Selenocysteine + Reduced acceptor <=> Hydrogen selenide + L-Alanine + Acceptor (R03599, EC 4.4.1.16). Catalysed by cysteine desulfurase / selenocysteine lyase: sufS (OI25_102).
Hydrogen selenide => Selenophosphoric acid. ATP + Hydrogen selenide + H2O <=> AMP + Selenophosphoric acid + Orthophosphate (R03595, EC 2.7.9.3). Catalysed by selenide, water dikinase: selD (OI25_5122).
L-Seryl-tRNA(Sec) + Selenophosphoric acid => L-Selenocysteinyl-tRNA(Sec). L-Seryl-tRNA(Sec) + Selenophosphoric acid <=> L-Selenocysteinyl-tRNA(Sec) + Orthophosphate (R08219, EC 2.9.1.1). Catalysed by L-seryl-tRNA(Ser) seleniumtransferase: selA (OI25_5115).
Selenate => Adenylyl selenate. ATP + Selenate <=> Diphosphate + Adenylyl selenate (R04929, EC 2.7.7.4). Catalysed by sulfate adenylyltransferase subunit 1: cysN (OI25_752); sulfate adenylyltransferase subunit 2: OI25_753.
L-Selenocystathionine => Selenohomocysteine. L-Selenocystathionine + H2O <=> Selenohomocysteine + Ammonia + Pyruvate (R04941, EC 4.4.1.13). Catalysed by cysteine-S-conjugate beta-lyase: metC (OI25_3423).
Selenohomocysteine => L-Selenomethionine. Selenohomocysteine + 5-Methyltetrahydropteroyltri-L-glutamate <=> L-Selenomethionine + Tetrahydropteroyltri-L-glutamate (R09365, EC 2.1.1.13, 2.1.1.14). Catalysed by 5-methyltetrahydrofolate--homocysteine methyltransferase: OI25_1225, metH (OI25_1226); 5-methyltetrahydropteroyltriglutamate--homocysteine methyltransferase: metE (OI25_4708), metE (OI25_4711).
L-Selenomethionine => Selenomethionyl-tRNA(Met). ATP + L-Selenomethionine + tRNA(Met) <=> AMP + Diphosphate + Selenomethionyl-tRNA(Met) (R04773, EC 6.1.1.10). Catalysed by methionyl-tRNA synthetase: metG (OI25_713).
Selenite => Hydrogen selenide. Hydrogen selenide + 3 NADP+ + 3 H2O <=> Selenite + 3 NADPH + 5 H+ (R03596, EC 1.8.1.9). Catalysed by thioredoxin reductase (NADPH): OI25_138, OI25_3760, OI25_5397, trxB (OI25_693), OI25_7837, OI25_8253.
Methylselenic acid => Methaneselenol. 2 NADPH + 2 H+ + Methylselenic acid <=> 2 NADP+ + 2 H2O + Methaneselenol (R09372, EC 1.8.1.9). Catalysed by thioredoxin reductase (NADPH): OI25_138, OI25_3760, OI25_5397, trxB, OI25_7837, OI25_8253.

The pathway described above: Selenocompound metabolism - Paraburkholderia fungorum
KEGG pathway bfn00450
Class: Metabolism > Metabolism of other amino acids
